One subsystem of AGORA2 Klebsiella michiganensis 10 5242, a genome-scale metabolic model of Klebsiella michiganensis 10 5242, version 2.01: 23 reactions and 29 genes.
Reactions are grouped by the subsystem they have in other AGORA2 strains.

1. Aminoacetone:Oxygen Oxidoreductase (Deaminating) (Flavin-Containing), EC 1.4.3.21, 1.4.3.4, 1.4.3.6
   ammonioacetone + H2O + O2 -> Hydrogen peroxide + methylglyoxal + Ammonium  (cytoplasm)
   Genes: Klebsiella_michiganensis_10_5242__.RAST.CDS.1461

2. aspartate kinase, irreversible
   L-aspartate + ATP -> 4-Phospho-L-aspartate + ADP  (cytoplasm)
   Genes: Klebsiella_michiganensis_10_5242__.RAST.CDS.4554 or Klebsiella_michiganensis_10_5242__.RAST.CDS.5164 or Klebsiella_michiganensis_10_5242__.RAST.CDS.4731

3. aspartate-semialdehyde dehydrogenase, EC 1.2.1.11
   L-Aspartate 4-semialdehyde + NADP+ + phosphate <-> 4-Phospho-L-aspartate + H+ + NADPH  (cytoplasm)
   Genes: Klebsiella_michiganensis_10_5242__.RAST.CDS.4024

4. choline dehydrogenase, EC 1.1.1.-, 1.1.1.1
   Choline + NAD+ -> betaine aldehyde + H+ + NADH  (cytoplasm)
   Genes: Klebsiella_michiganensis_10_5242__.RAST.CDS.433

5. betaine-aldehyde dehydrogenase, EC 1.2.1.8
   betaine aldehyde + H2O + NAD+ -> glycine betaine + 2 H+ + NADH  (cytoplasm)
   Genes: Klebsiella_michiganensis_10_5242__.RAST.CDS.434

6. betaine-aldehyde dehydrogenase, EC 1.2.1.8
   betaine aldehyde + H2O + NADP+ -> glycine betaine + 2 H+ + NADPH  (cytoplasm)
   Genes: Klebsiella_michiganensis_10_5242__.RAST.CDS.434

7. homoserine dehydrogenase (NADH), EC 1.1.1.3
   L-homoserine + NAD+ <-> L-Aspartate 4-semialdehyde + H+ + NADH  (cytoplasm)
   Genes: Klebsiella_michiganensis_10_5242__.RAST.CDS.5164 or Klebsiella_michiganensis_10_5242__.RAST.CDS.4554

8. homoserine dehydrogenase (NADPH), EC 1.1.1.3
   L-homoserine + NADP+ <-> L-Aspartate 4-semialdehyde + H+ + NADPH  (cytoplasm)
   Genes: Klebsiella_michiganensis_10_5242__.RAST.CDS.5164 or Klebsiella_michiganensis_10_5242__.RAST.CDS.4554

9. homoserine kinase, EC 2.7.1.39
   ATP + L-homoserine -> ADP + H+ + O-phosphonato-L-homoserine(2-)  (cytoplasm)
   Genes: Klebsiella_michiganensis_10_5242__.RAST.CDS.5165

10. Threonine Synthase, EC 4.2.3.1
   H2O + O-phosphonato-L-homoserine(2-) -> phosphate + L-threonine  (cytoplasm)
   Genes: Klebsiella_michiganensis_10_5242__.RAST.CDS.5166

11. Threonine aldolase
   L-threonine -> Acetaldehyde + Glycine  (cytoplasm)
   Genes: Klebsiella_michiganensis_10_5242__.RAST.CDS.843

12. glycine-cleavage complex, EC 1.4.4.2
   Glycine + H+ + Lipoylprotein -> S-Aminomethyldihydrolipoylprotein + CO2  (cytoplasm)
   Genes: Klebsiella_michiganensis_10_5242__.RAST.CDS.3534

13. glycine cleavage complex, EC 2.1.2.10
   S-Aminomethyldihydrolipoylprotein + 5,6,7,8-Tetrahydrofolate -> Dihydrolipolprotein + 5,10-Methylenetetrahydrofolate + Ammonium  (cytoplasm)
   Genes: Klebsiella_michiganensis_10_5242__.RAST.CDS.3535 and Klebsiella_michiganensis_10_5242__.RAST.CDS.3536

14. glycine-cleavage complex, EC 1.8.1.4
   Dihydrolipolprotein + NAD+ -> H+ + Lipoylprotein + NADH  (cytoplasm)
   Genes: Klebsiella_michiganensis_10_5242__.RAST.CDS.5300 or (Klebsiella_michiganensis_10_5242__.RAST.CDS.3534 and Klebsiella_michiganensis_10_5242__.RAST.CDS.3535) or (unknown gene and Klebsiella_michiganensis_10_5242__.RAST.CDS.3535 and unknown gene)

15. glycine C-acetyltransferase irreversible
   Acetyl-CoA + Glycine -> L-2-amino-3-oxobutanoic acid + CoA  (cytoplasm)
   Genes: Klebsiella_michiganensis_10_5242__.RAST.CDS.4234

16. L-threonine dehydrogenase, EC 1.1.1.103
   NAD+ + L-threonine -> L-2-amino-3-oxobutanoic acid + H+ + NADH  (cytoplasm)
   Genes: Klebsiella_michiganensis_10_5242__.RAST.CDS.4233

17. L-Threonine Deaminase, EC 4.3.1.19
   L-threonine -> 2-Oxobutanoate + Ammonium  (cytoplasm)
   Genes: Klebsiella_michiganensis_10_5242__.RAST.CDS.4586

18. 3-Phospho-D-glycerateNAD+ 2-oxidoreductase, EC 1.1.1.95
   3-Phospho-D-glycerate + NAD+ <-> 3-phosphonatooxypyruvate(3-) + H+ + NADH  (cytoplasm)
   Genes: Klebsiella_michiganensis_10_5242__.RAST.CDS.3543 or Klebsiella_michiganensis_10_5242__.RAST.CDS.485 or Klebsiella_michiganensis_10_5242__.RAST.CDS.1780 or Klebsiella_michiganensis_10_5242__.RAST.CDS.4091 or Klebsiella_michiganensis_10_5242__.RAST.CDS.486 or Klebsiella_michiganensis_10_5242__.RAST.CDS.3138

19. Phosphoserine Transaminase, EC 2.6.1.52
   3-phosphonatooxypyruvate(3-) + L-glutamate -> 2-Oxoglutarate + O-Phospho-L-serine  (cytoplasm)
   Genes: Klebsiella_michiganensis_10_5242__.RAST.CDS.882

20. Phosphoserine Phosphatase (L-Serine), EC 3.1.3.3
   H2O + O-Phospho-L-serine -> phosphate + L-serine  (cytoplasm)
   Genes: Klebsiella_michiganensis_10_5242__.RAST.CDS.94 or Klebsiella_michiganensis_10_5242__.RAST.CDS.5149

21. glycine hydroxymethyltransferase
   L-serine + 5,6,7,8-Tetrahydrofolate -> Glycine + H2O + 5,10-Methylenetetrahydrofolate  (cytoplasm)
   Genes: Klebsiella_michiganensis_10_5242__.RAST.CDS.3035

22. serine-pyruvate aminotransferase, EC 2.6.1.51
   Pyruvate + L-serine <-> L-alanine + 3-hydroxypyruvate  (cytoplasm)
   Genes: Klebsiella_michiganensis_10_5242__.RAST.CDS.1035 and Klebsiella_michiganensis_10_5242__.RAST.CDS.1035

23. d_Serine deaminase, EC 4.3.1.18
   D-serine -> Ammonium + Pyruvate  (cytoplasm)
   Genes: Klebsiella_michiganensis_10_5242__.RAST.CDS.4356

Subsystem: Glycine, serine, alanine, and threonine metabolism